Adenosylcobalamin biosynthesis in Sphingomonas xanthus

Class: Cofactor biosynthesis. Proteins placed by automatic annotation (unreviewed entries).

Sub-pathway: adenosylcobalamin from cob(II)yrinate a,c-diamide
Step 2 of 7: corrinoid adenosyltransferase (EC 2.5.1.17). Genes: FMM02_05395 (A0A516IRC9)
  2 cob(II)alamin + reduced [electron-transfer flavoprotein] + 2 ATP = 2 adenosylcob(III)alamin + 2 triphosphate + oxidized [electron-transfer flavoprotein] + 3 H(+) [RHEA:28671]
  2 cob(II)yrinate a,c diamide + reduced [electron-transfer flavoprotein] + 2 ATP = 2 adenosylcob(III)yrinate a,c-diamide + 2 triphosphate + oxidized [electron-transfer flavoprotein] + 3 H(+) [RHEA:11528]
